Organism: Aeribacillus pallidus. Proteins placed by automatic annotation (unreviewed entries).

Sub-pathway: AMP from ADP
Step 1 of 1: adenylate kinase (EC 2.7.4.3). Genes: adk (AZI98_04880, A0A165YBR1)
  AMP + ATP = 2 ADP [RHEA:12973]

Sub-pathway: AMP from adenine
Step 1 of 1: adenine phosphoribosyltransferase (EC 2.4.2.7). Genes: apt (AZI98_09155, A0A165XNB7)
  AMP + diphosphate = 5-phospho-alpha-D-ribose 1-diphosphate + adenine [RHEA:16609]

Pathway: AMP biosynthesis via salvage pathway (purine metabolism) in Aeribacillus pallidus.
